Porphyrin metabolism - Sporosarcina jeotgali
KEGG pathway sjt00860
Organism: Sporosarcina jeotgali (Prokaryotes > Bacteria > Bacilli > Sporosarcina)
The steps and any description are KEGG's general ones. This genome's genes are matched to them by orthology.
Only part of this genome's gene assignments is listed here.
Class: Metabolism > Metabolism of cofactors and vitamins

Heme biosynthesis, plants and bacteria, glutamate => heme (module M00121, partly present)
1) L-Glutamate => L-Glutamyl-tRNA(Glu). Reaction R05578.
2) L-Glutamyl-tRNA(Glu) => (S)-4-Amino-5-oxopentanoate. L-Glutamyl-tRNA(Glu) + NADPH + H+ <=> (S)-4-Amino-5-oxopentanoate + tRNA(Glu) + NADP+ (R04109, EC 1.2.1.70). Catalysed by glutamyl-tRNA reductase: hemA (PGH26_08395).
3) (S)-4-Amino-5-oxopentanoate => 5-Aminolevulinate. Reaction R02272.
4) 5-Aminolevulinate => Porphobilinogen. 2 5-Aminolevulinate <=> Porphobilinogen + 2 H2O (R00036, EC 4.2.1.24). Catalysed by porphobilinogen synthase: hemB (PGH26_08375).
5) Porphobilinogen => Hydroxymethylbilane. 4 Porphobilinogen + H2O <=> Hydroxymethylbilane + 4 Ammonia (R00084, EC 2.5.1.61). Catalysed by hydroxymethylbilane synthase: hemC (PGH26_08385).
6) Hydroxymethylbilane => Uroporphyrinogen III. Reaction R03165.
7) Uroporphyrinogen III => Coproporphyrinogen III. Uroporphyrinogen III <=> Coproporphyrinogen III + 4 CO2 (R03197, EC 4.1.1.37). Catalysed by uroporphyrinogen decarboxylase: hemE (PGH26_03345).
8) Coproporphyrinogen III => Protoporphyrinogen IX. Reaction R03220 or R06895.
9) Protoporphyrinogen IX => Protoporphyrin. Protoporphyrinogen IX + 3 Oxygen <=> Protoporphyrin + 3 Hydrogen peroxide (R03222, EC 1.3.3.4). Catalysed by protoporphyrinogen/coproporphyrinogen III oxidase: hemY (PGH26_03355).
10) Protoporphyrin => Heme. Protoporphyrin + Fe2+ <=> Heme + 2 H+ (R00310, EC 4.98.1.1). Catalysed by protoporphyrin/coproporphyrin ferrochelatase: hemH (PGH26_03350).

Heme biosynthesis, bacteria, glutamyl-tRNA => coproporphyrin III => heme (module M00926, partly present)
1) L-Glutamyl-tRNA(Glu) => (S)-4-Amino-5-oxopentanoate. Reaction R04109 (hemA), as in step 2 of module M00121.
2) (S)-4-Amino-5-oxopentanoate => 5-Aminolevulinate. Reaction R02272.
3) 5-Aminolevulinate => Porphobilinogen. Reaction R00036 (hemB), as in step 4 of module M00121.
4) Porphobilinogen => Hydroxymethylbilane. Reaction R00084 (hemC), as in step 5 of module M00121.
5) Hydroxymethylbilane => Uroporphyrinogen III. Reaction R03165.
6) Uroporphyrinogen III => Coproporphyrinogen III. Reaction R03197 (hemE), as in step 7 of module M00121.
7) Coproporphyrinogen III => Coproporphyrin III. Coproporphyrinogen III + 3 Oxygen <=> Coproporphyrin III + 3 Hydrogen peroxide (R04178, EC 1.3.3.15). Catalysed by protoporphyrinogen/coproporphyrinogen III oxidase: hemY.
8) Coproporphyrin III => Fe-coproporphyrin III. Fe-coproporphyrin III + 2 H+ <=> Coproporphyrin III + Fe2+ (R11329, EC 4.99.1.9). Catalysed by protoporphyrin/coproporphyrin ferrochelatase: hemH.
9) Fe-coproporphyrin III => Heme. Reaction R11522.

Further reactions
- Adenosyl cobyrinate hexaamide => Adenosyl cobinamide. ATP + Adenosyl cobyrinate hexaamide + (R)-1-Aminopropan-2-ol <=> ADP + Orthophosphate + Adenosyl cobinamide (R07302, EC 6.3.1.10). Catalysed by adenosylcobinamide-phosphate synthase: cbiB (PGH26_01515).
- Adenosyl cobyrinate hexaamide => Adenosyl cobinamide phosphate. Adenosyl cobyrinate hexaamide + D-1-Aminopropan-2-ol O-phosphate + ATP <=> Adenosyl cobinamide phosphate + ADP + Orthophosphate (R06529, EC 6.3.1.10). Catalysed by adenosylcobinamide-phosphate synthase: cbiB.
- Adenosine-GDP-cobinamide + alpha-Ribazole => Cobamide coenzyme. Cobamide coenzyme + GMP <=> Adenosine-GDP-cobinamide + alpha-Ribazole (R05223, EC 2.7.8.26). Catalysed by adenosylcobinamide-GDP ribazoletransferase: cobS (PGH26_01530).
- Uroporphyrinogen I => Coproporphyrinogen I. Uroporphyrinogen I <=> Coproporphyrinogen I + 4 CO2 (R04972, EC 4.1.1.37). Catalysed by uroporphyrinogen decarboxylase: hemE.
- Heme => Heme O. Heme + H2O + trans,trans-Farnesyl diphosphate <=> Heme O + Diphosphate (R07411, EC 2.5.1.141). Catalysed by heme o synthase: cyoE (PGH26_04325), cyoE (PGH26_10470).
- L-Threonine O-3-phosphate => D-1-Aminopropan-2-ol O-phosphate. L-Threonine O-3-phosphate <=> D-1-Aminopropan-2-ol O-phosphate + CO2 (R06530, EC 4.1.1.81). Catalysed by threonine-phosphate decarboxylase: cobD (PGH26_01520).
